Organism: Idiomarina seosinensis. Proteins placed by automatic annotation (unreviewed entries).

Sub-pathway: malonyl-CoA from acetyl-CoA
Step 1 of 1: biotin carboxylase (EC 6.3.4.14). Genes: accC (CWI81_12140, A0A432Z780)
  N(6)-biotinyl-L-lysyl-[protein] + hydrogencarbonate + ATP = N(6)-carboxybiotinyl-L-lysyl-[protein] + ADP + phosphate + H(+) [RHEA:13501]
Step 1 of 1: acetyl-CoA carboxytransferase (EC 2.1.3.15). Genes: accD (CWI81_01245, A0A432ZGL6), accA (CWI81_05380, A0A432ZJ29)
  N(6)-carboxybiotinyl-L-lysyl-[protein] + acetyl-CoA = N(6)-biotinyl-L-lysyl-[protein] + malonyl-CoA [RHEA:54728]

Pathway: malonyl-CoA biosynthesis (lipid metabolism) in Idiomarina seosinensis.
